MapMan bin: Cell cycle organisation > mitosis and meiosis > meiotic recombination > meiotic double strand break initiation > meiotic topoisomerase-VI complex > component a/SPO11
Species: Amborella trichopoda
Database: MapMan bin assignment (PLAZA 5.0)
Identifier: 13.3.5.2.1.1
Parent bin: Cell cycle organisation > mitosis and meiosis > meiotic recombination > meiotic double strand break initiation > meiotic topoisomerase-VI complex

Genes assigned to this bin (2):
- ATR0661G491
- ATR0827G179
